AGORA2 Prevotella bryantii B14: Transport
Organism: Prevotella bryantii B14
6 reactions.
Reactions are grouped by the subsystem they have in other AGORA2 strains.

- R-6-Hydroxywarfarin Glucuronate [extracellular] <-> R-6-Hydroxywarfarin Glucuronate [periplasm]. R-6-Hydroxywarfarin Glucuronate diffusion extracellular to periplasm, no gene assigned.
- R-6-Hydroxywarfarin [extracellular] <-> R-6-Hydroxywarfarin [periplasm]. R-6-Hydroxywarfarin diffusion extracellular to periplasm, no gene assigned.
- R-7-Hydroxy Warfarin Glucuronate [extracellular] <-> R-7-Hydroxy Warfarin Glucuronate [periplasm]. R-7-Hydroxy Warfarin Glucuronate diffusion extracellular to periplasm, no gene assigned.
- R-7-Hydroxywarfarin [extracellular] <-> R-7-Hydroxywarfarin [periplasm]. R-7-Hydroxywarfarin diffusion extracellular to periplasm, no gene assigned.
- R-8-Hydroxywarfarin Glucuronate [extracellular] <-> R-8-Hydroxywarfarin Glucuronate [periplasm]. R-8-Hydroxywarfarin Glucuronate diffusion extracellular to periplasm, no gene assigned.
- R-8-Hydroxywarfarin [extracellular] <-> R-8-Hydroxywarfarin [periplasm]. R-8-Hydroxywarfarin diffusion extracellular to periplasm, no gene assigned.